A KEGG organism pathway
Organism: Salegentibacter sp. T436 (Prokaryotes > Bacteria > Bacteroidota > Salegentibacter)
Genes are placed on KEGG's reference pathway by orthology. The organism may not use every step.
Only part of this genome's gene assignments is listed here.

Genes
  AO058_10375: molecular chaperone DnaK [K04043]
  groEL (AO058_06100): molecular chaperone GroEL [K04077; EC 5.6.1.7]
  AO058_08325: molecular chaperone Hsp90 [K04079]

Name of this pathway: Integrated stress response (ISR) signaling pathway - Salegentibacter sp. T436
KEGG pathway salt04156
Class: Cellular Processes > Cell growth and death
